EMBL GEMs Geobacter sulfurreducens PCA: Aromatic Compounds Degradation, B Ketoadipate pathway
Organism: Geobacter sulfurreducens PCA
4 reactions and 1 gene.
The model file names no subsystems; reactions are grouped by the subsystem or pathway that their identifiers have in BiGG, VMH, KEGG or MetaCyc, so a group may be only a fragment of its pathway.

1. Dehydroshikimate dehydratase, EC 4.2.1.118
   3-Dehydroshikimate => H2O + 3,4-Dihydroxybenzoate  (cytosol)

2. Protocatechuate 3 4 dioxygenase, EC 1.13.11.3
   O2 + 3,4-Dihydroxybenzoate => 2 H+ + Cis,cis-Butadiene-1,2,4-tricarboxylate  (cytosol)

3. MUCCY kt, EC 5.5.1.2
   H+ + Cis,cis-Butadiene-1,2,4-tricarboxylate => 4-Carboxymuconolactone  (cytosol)

4. 3-oxoadipate enol-lactone hydrolase, EC 3.1.1.24
   H2O + 5-Oxo-4,5-dihydrofuran-2-acetate => H+ + 3-Oxoadipate  (cytosol)
   Genes: NP_954198.1